Upstream protein: LGALS1
Organism: Homo sapiens
Modification: phosphorylation
Evidence: text mining, prediction, high-throughput screens or automatic expansion of pathway diagrams; not curated as such by hand; the effect may be indirect
Protein name: Galectin-1

Proteins and sites reported downstream:
BCL2: Thr56 [Sparser; PMID 21364631]; Ser70 [Sparser; PMID 21364631]
STAT3: Tyr705 [REACH, Sparser; PMID 28415760]